TGF-beta signaling in thyroid cells for epithelial-mesenchymal transition
Pan troglodytes pathway, WikiPathways WP3859
This pathway was inferred from Homo sapiens pathway WP3859.gpml (WP3859_r137179) with a 95.0% conversion rate.
Classified as: signaling pathway; thyroid gland cancer

This pathway is based on the Figure 7 of "Cadherin 6 Is a New RUNX2 Target in TGF-β Signalling Pathway" (see bibliography). TGF-B is a target gene in thyroid cells in the causation of cancer. When TGF-B is activated, the pathway can take 2 directions, through a SMAD pathway or a Non-Smad pathway. Through the SMAD pathway, SMAD separates into SMAD2/3, SMAD4, and involves phosphates into the nuclear signalling. Through the Non-SMAD pathway, the activation of MAPK and Pi3k  causes the activation of ERK, AKT and phosphates, and then into the nuclear signalling. Within the nuclear signalling, EMT-TF has two responses, early and late. With the early response, EMT-TF signals to Id1 and RUNX2, and with the late response, EMT-TF signals to Snai1 and Snai2. Depending on the response also dictates the type of marker that will follow. If early, N-CAD,FN1,VIM,TNC, and CDH6 all cause the activation of the Mesenchymal markers. If late, E-CAD, and CDH16 cause the inhibition of the Epithelial Markers.  

Proteins on this pathway have targeted assays available via the CPTAC Assay Portal.

How the pathway is wired:
- TGF-B {P} -> PI3K [thyroid cell]
- TGF-B {P} -> MAPK [thyroid cell]
- TGF-B {P} -> SMAD3 {P}:SMAD4:SMAD2 {P} complex
- PI3K [thyroid cell] -> (MAPK3 {P}, MAPK1 {P})
- (MAPK3 {P}, MAPK1 {P}) -> Late Response TF; EMT Transcription Factors; Early Response TF (RUNX2, ID1, SNAI1, SNAI2)
- Late Response TF; EMT Transcription Factors; Early Response TF (RUNX2, ID1, SNAI1, SNAI2) drives transcription or translation of Mesenchymal Markers (CDH2, TNC, FN1, CDH6, VIM)
- Late Response TF; EMT Transcription Factors; Early Response TF (RUNX2, ID1, SNAI1, SNAI2) -| Epithelial Markers (CDH16, CDH1) (dashed line)
- SMAD3 {P}:SMAD4:SMAD2 {P} complex -> Late Response TF; EMT Transcription Factors; Early Response TF (RUNX2, ID1, SNAI1, SNAI2)
- (AKT2 {P}, AKT1 {P}, AKT3 {P}) -> Late Response TF; EMT Transcription Factors; Early Response TF (RUNX2, ID1, SNAI1, SNAI2)

Members (19): AKT2, RUNX2, CDH16, CDH2, CDH1, TNC, MAPK3, SMAD3, SMAD4, ID1, MAPK1, FN1, SNAI1, CDH6, VIM, SMAD2, SNAI2, AKT1, AKT3

Linked pathways: SMAD Pathways
Diagram labels: Non-SMAD Pathway; Thyroid cell; Nucleus
Notes on components:
- MAPK3 {P}: ERK Not Specified
- AKT1 {P}: AKT Not Specified
References:
- Sancisi V et al. (2013) Cadherin 6 is a new RUNX2 target in TGF-β signalling pathway. PLoS One. PMID 24069422